Pathway: Terpenoid backbone biosynthesis - Cellulomonas sp. H30R-01
KEGG pathway celh00900
Organism: Cellulomonas sp. H30R-01 (Prokaryotes > Bacteria > Actinomycetota > Cellulomonas)
Genes are placed on KEGG's reference pathway by orthology. The organism may not use every step.
Class: Metabolism > Metabolism of terpenoids and polyketides

Terpenoids, also known as isoprenoids, are a large class of natural products consisting of isoprene (C5) units. There are two biosynthetic pathways, the mevalonate pathway and the non-mevalonate pathway or the MEP/DOXP pathway, for the terpenoid building blocks: isopentenyl diphosphate (IPP) and dimethylallyl diphosphate (DMAPP). The action of prenyltransferases then generates higher-order building blocks: geranyl diphosphate (GPP), farsenyl diphosphate (FPP), and geranylgeranyl diphosphate (GGPP), which are the precursors of monoterpenoids (C10), sesquiterpenoids (C15), and diterpenoids (C20), respectively. Condensation of these building blocks gives rise to the precursors of sterols (C30) and carotenoids (C40). The MEP/DOXP pathway is absent in higher animals and fungi, but in green plants the MEP/DOXP and mevalonate pathways co-exist in separate cellular compartments. The MEP/DOXP pathway, operating in the plastids, is responsible for the formation of essential oil monoterpenes and linalyl acetate, some sesquiterpenes, diterpenes, and carotenoids and phytol. The mevalonate pathway, operating in the cytosol, gives rise to triterpenes, sterols, and most sesquiterpenes.

C5 isoprenoid biosynthesis, non-mevalonate pathway (module M00096, partly present)
1) D-Glyceraldehyde 3-phosphate + Pyruvate <=> 1-Deoxy-D-xylulose 5-phosphate. Pyruvate + D-Glyceraldehyde 3-phosphate <=> 1-Deoxy-D-xylulose 5-phosphate + CO2 (R05636, EC 2.2.1.7). Catalysed by 1-deoxy-D-xylulose-5-phosphate synthase: dxs (GXP71_07495).
2) 1-Deoxy-D-xylulose 5-phosphate => 2-C-Methyl-D-erythritol 4-phosphate. 2-C-Methyl-D-erythritol 4-phosphate + NADP+ <=> 1-Deoxy-D-xylulose 5-phosphate + NADPH + H+ (R05688, EC 1.1.1.267). Catalysed by 1-deoxy-D-xylulose-5-phosphate reductoisomerase: GXP71_04385.
3) 2-C-Methyl-D-erythritol 4-phosphate => 4-(Cytidine 5'-diphospho)-2-C-methyl-D-erythritol. 2-C-Methyl-D-erythritol 4-phosphate + CTP <=> 4-(Cytidine 5'-diphospho)-2-C-methyl-D-erythritol + Diphosphate (R05633, EC 2.7.7.60). Catalysed by 2-C-methyl-D-erythritol 4-phosphate cytidylyltransferase: GXP71_19405.
4) 4-(Cytidine 5'-diphospho)-2-C-methyl-D-erythritol => 2-Phospho-4-(cytidine 5'-diphospho)-2-C-methyl-D-erythritol. 4-(Cytidine 5'-diphospho)-2-C-methyl-D-erythritol + ATP <=> 2-Phospho-4-(cytidine 5'-diphospho)-2-C-methyl-D-erythritol + ADP (R05634, EC 2.7.1.148). Catalysed by 4-diphosphocytidyl-2-C-methyl-D-erythritol kinase: GXP71_00655.
5) 2-Phospho-4-(cytidine 5'-diphospho)-2-C-methyl-D-erythritol => 2-C-Methyl-D-erythritol 2,4-cyclodiphosphate. 2-Phospho-4-(cytidine 5'-diphospho)-2-C-methyl-D-erythritol <=> 2-C-Methyl-D-erythritol 2,4-cyclodiphosphate + CMP (R05637, EC 4.6.1.12). Catalysed by 2-C-methyl-D-erythritol 2,4-cyclodiphosphate synthase: GXP71_19410.
6) 2-C-Methyl-D-erythritol 2,4-cyclodiphosphate => 1-Hydroxy-2-methyl-2-butenyl 4-diphosphate. 2-C-Methyl-D-erythritol 2,4-cyclodiphosphate + 2 Reduced ferredoxin <=> 1-Hydroxy-2-methyl-2-butenyl 4-diphosphate + H2O + 2 Oxidized ferredoxin (R08689, EC 1.17.7.1). Catalysed by (E)-4-hydroxy-3-methylbut-2-enyl-diphosphate synthase: ispG (GXP71_04400). Alternatively: 1-Hydroxy-2-methyl-2-butenyl 4-diphosphate + H2O + Oxidized flavodoxin <=> 2-C-Methyl-D-erythritol 2,4-cyclodiphosphate + Reduced flavodoxin (R10859, EC 1.17.7.3). Catalysed by (E)-4-hydroxy-3-methylbut-2-enyl-diphosphate synthase: ispG.
7) 1-Hydroxy-2-methyl-2-butenyl 4-diphosphate => Isopentenyl diphosphate. 1-Hydroxy-2-methyl-2-butenyl 4-diphosphate + 2 Reduced ferredoxin + 2 H+ <=> Isopentenyl diphosphate + 2 Oxidized ferredoxin + H2O (R05884, EC 1.17.7.4). Catalysed by 4-hydroxy-3-methylbut-2-en-1-yl diphosphate reductase: GXP71_01215.
8) Isopentenyl diphosphate <=> Dimethylallyl diphosphate. Reaction R01123. No gene is listed for this step.

C10-C20 isoprenoid biosynthesis, bacteria (module M00364, partly present)
1) Dimethylallyl diphosphate + Isopentenyl diphosphate => Geranyl diphosphate. Dimethylallyl diphosphate + Isopentenyl diphosphate <=> Diphosphate + Geranyl diphosphate (R01658, EC 2.5.1.1). Catalysed by geranylgeranyl diphosphate synthase, type I: GXP71_07690, GXP71_19955.
2) Geranyl diphosphate + Isopentenyl diphosphate => trans,trans-Farnesyl diphosphate. Geranyl diphosphate + Isopentenyl diphosphate <=> Diphosphate + trans,trans-Farnesyl diphosphate (R02003, EC 2.5.1.10). Catalysed by geranylgeranyl diphosphate synthase, type I: GXP71_07690, GXP71_19955.
3) trans,trans-Farnesyl diphosphate + Isopentenyl diphosphate => Geranylgeranyl diphosphate. trans,trans-Farnesyl diphosphate + Isopentenyl diphosphate <=> Diphosphate + Geranylgeranyl diphosphate (R02061, EC 2.5.1.29). Catalysed by geranylgeranyl diphosphate synthase, type I: GXP71_07690, GXP71_19955.

Further reactions
  Acetyl-CoA <=> Acetoacetyl-CoA. 2 Acetyl-CoA <=> CoA + Acetoacetyl-CoA (R00238, EC 2.3.1.9). Catalysed by acetyl-CoA C-acetyltransferase: GXP71_02810, GXP71_03095, GXP71_13180.
  Geranyl diphosphate + Isopentenyl diphosphate => 2-cis,6-trans-Farnesyl diphosphate. Geranyl diphosphate + Isopentenyl diphosphate <=> 2-cis,6-trans-Farnesyl diphosphate + Diphosphate (R08528, EC 2.5.1.68). Catalysed by short-chain Z-isoprenyl diphosphate synthase: GXP71_01110.
  1-Hydroxy-2-methyl-2-butenyl 4-diphosphate => Dimethylallyl diphosphate. Dimethylallyl diphosphate + 2 Oxidized ferredoxin + H2O <=> 1-Hydroxy-2-methyl-2-butenyl 4-diphosphate + 2 Reduced ferredoxin + 2 H+ (R08210, EC 1.17.7.4). Catalysed by 4-hydroxy-3-methylbut-2-en-1-yl diphosphate reductase: GXP71_01215.
  trans,trans-Farnesyl diphosphate => di-trans,poly-cis-Undecaprenyl diphosphate. trans,trans-Farnesyl diphosphate + 8 Isopentenyl diphosphate <=> di-trans,poly-cis-Undecaprenyl diphosphate + 8 Diphosphate (R06447, EC 2.5.1.31). Catalysed by undecaprenyl diphosphate synthase: GXP71_08570.

Compounds on the reference map, across all species
Pyruvate; Acetyl-CoA; D-Glyceraldehyde 3-phosphate; Isopentenyl diphosphate; Dimethylallyl diphosphate; Acetoacetyl-CoA; Geranyl diphosphate; Geranylgeranyl diphosphate; (S)-3-Hydroxy-3-methylglutaryl-CoA; (R)-Mevalonate; trans,trans-Farnesyl diphosphate; (R)-5-Phosphomevalonate; (2E,6E)-Farnesol; (R)-5-Diphosphomevalonate; all-trans-Hexaprenyl diphosphate; cis-1,4-Polyisoprene; 2-trans,6-trans-Farnesal; all-trans-Nonaprenyl diphosphate; all-trans-Octaprenyl diphosphate; all-trans-Heptaprenyl diphosphate; Protein C-terminal S-farnesyl-L-cysteine; di-trans,poly-cis-Undecaprenyl diphosphate; Protein C-terminal S-farnesyl-L-cysteine methyl ester; Phytyl diphosphate; ditrans,polycis-Polyprenyl diphosphate; Polyprenol; 2-C-Methyl-D-erythritol 4-phosphate; 4-(Cytidine 5'-diphospho)-2-C-methyl-D-erythritol; 2-Phospho-4-(cytidine 5'-diphospho)-2-C-methyl-D-erythritol; 1-Deoxy-D-xylulose 5-phosphate; 2-C-Methyl-D-erythritol 2,4-cyclodiphosphate; 1-Hydroxy-2-methyl-2-butenyl 4-diphosphate; Isoprene; 2-cis,6-trans-Farnesyl diphosphate; all-trans-Decaprenyl diphosphate; trans,octacis-Decaprenyl diphosphate; Farnesylcysteine; 2-cis,6-cis-Farnesyl diphosphate; tritrans,heptacis-Undecaprenyl diphosphate; trans,polycis-Polyprenyl diphosphate; S-Farnesyl protein; trans,trans-Farnesyl phosphate; Isopentenyl phosphate; (R)-Mevalonate 3-phosphate; (R)-Mevalonate 3,5-bisphosphate; trans-Anhydromevalonate 5-phosphate

Related pathways
  Glycolysis / Gluconeogenesis; Ubiquinone and other terpenoid-quinone biosynthesis; Cysteine and methionine metabolism; Carotenoid biosynthesis
